Ubiquinone biosynthesis in Fibrella ES10-3-2-2

Genome GCF_002108455.1 (Bacteroidota); 4 of 9 orthologous groups present.

- UbiA, 4-hydroxybenzoate polyprenyltransferase (COG0382; EC 2.5.1.39): A6C57_RS12200 (WP_085412386.1, 289 aa), A6C57_RS14390 (WP_085412768.1, 291 aa), A6C57_RS17590 (WP_085413358.1, 293 aa)
  an all-trans-polyprenyl diphosphate + 4-hydroxybenzoate = a 4-hydroxy-3-(all-trans-polyprenyl)benzoate + diphosphate
- UbiH, 2-polyprenyl-6-methoxyphenol hydroxylase (COG0654; EC 1.14.13.240): A6C57_RS16270 (WP_085413122.1, 401 aa), A6C57_RS22275 (WP_229364958.1, 282 aa), A6C57_RS26420 (WP_229364957.1, 108 aa)
  a 2-(all-trans-polyprenyl)phenol + NADPH + O2 + H(+) = a 3-(all-trans-polyprenyl)benzene-1,2-diol + NADP(+) + H2O
- AarF, Probable protein kinase of UbiI (COG0661): A6C57_RS17395 (WP_085413325.1, 442 aa)
- UbiG, 2-polyprenyl-6-hydroxyphenol methylase (COG2227; EC 2.1.1.222): A6C57_RS05920 (WP_085411218.1, 224 aa), A6C57_RS07805 (WP_085411585.1, 292 aa), A6C57_RS08745 (WP_085411757.1, 408 aa), A6C57_RS08770 (WP_085411761.1, 225 aa), A6C57_RS14205 (WP_085412732.1, 225 aa), A6C57_RS17825 (WP_085413401.1, 256 aa), A6C57_RS24230 (WP_085414642.1, 255 aa)
  a 3-(all-trans-polyprenyl)benzene-1,2-diol + S-adenosyl-L-methionine = a 2-methoxy-6-(all-trans-polyprenyl)phenol + S-adenosyl-L-homocysteine + H(+)
Not found in this genome: UbiC (COG3161), UbiD (COG0043), UbiX (COG0163), COQ7 (COG2941), COQ4 (COG5031)
